DUMP biosynthesis in Yoonia vestfoldensis

Class: Pyrimidine metabolism. Proteins placed by automatic annotation (unreviewed entries).

Sub-pathway: dUMP from dCTP (dUTP route)
Step 2 of 2: dUTP diphosphatase (EC 3.6.1.23). Genes: dut (LOKVESSMR4R_02754, A0A1Y0EF27)
  dUTP + H2O = dUMP + diphosphate + H(+) [RHEA:10248]
